L-lysine degradation via saccharopine pathway in Neoroseomonas alkaliterrae

Class: Amino-acid degradation. Proteins placed by automatic annotation (unreviewed entries).

Sub-pathway: glutaryl-CoA from L-lysine
Step 6 of 6: dihydrolipoyllysine-residue succinyltransferase (EC 2.3.1.61). Genes: FHS88_002928 (A0A840XQ93)
  N(6)-[(R)-dihydrolipoyl]-L-lysyl-[protein] + succinyl-CoA = N(6)-[(R)-S(8)-succinyldihydrolipoyl]-L-lysyl-[protein] + CoA [RHEA:15213]
